Steroid biosynthesis - Roseovarius faecimaris
KEGG pathway rom00100
Organism: Roseovarius faecimaris (Prokaryotes > Bacteria > Alphaproteobacteria > Roseovarius)
Projected from a reference pathway through KEGG orthologs, so not all of it need apply to this organism.
Class: Metabolism > Lipid metabolism

Reactions:
Delta7-Avenasterol => 5-Dehydroavenasterol. Delta7-Avenasterol + 2 Ferrocytochrome b5 + Oxygen + 2 H+ <=> 5-Dehydroavenasterol + 2 Ferricytochrome b5 + 2 H2O (R07486, EC 1.14.19.20). Catalysed by Delta7-sterol 5-desaturase: EI983_00520.
Episterol => 5-Dehydroepisterol. Episterol + 2 Ferrocytochrome b5 + Oxygen + 2 H+ <=> 5-Dehydroepisterol + 2 Ferricytochrome b5 + 2 H2O (R07491, EC 1.14.19.20). Catalysed by Delta7-sterol 5-desaturase: EI983_00520.
Lathosterol => 7-Dehydrocholesterol. Lathosterol + 2 Ferrocytochrome b5 + Oxygen + 2 H+ <=> 7-Dehydrocholesterol + 2 Ferricytochrome b5 + 2 H2O (R07215, EC 1.14.19.20). Catalysed by Delta7-sterol 5-desaturase: EI983_00520.
Episterol => 5,7,24(28)-Ergostatrienol. Episterol + 2 Ferrocytochrome b5 + Oxygen + 2 H+ <=> 5,7,24(28)-Ergostatrienol + 2 Ferricytochrome b5 + 2 H2O (R07505). Catalysed by Delta7-sterol 5-desaturase: EI983_00520.
